Organism: Amycolatopsis australiensis. Proteins placed by automatic annotation (unreviewed entries).

Other members. Genes: SAMN04489730_8649 (A0A1K1T772)

Pathway: prephenate biosynthesis (metabolic intermediate biosynthesis) in Amycolatopsis australiensis.
